Cysteine and methionine catabolism
Equus caballus pathway, WikiPathways WP4504
This pathway was inferred from Homo sapiens pathway WP4504.gpml (WP4504_r140762) with a 86.0% conversion rate.
Classified as: disease pathway; cysteine and methionine metabolic pathway; cysteine metabolic pathway; methionine degradation pathway; methionine cycle/metabolic pathway; amino acid metabolic pathway

This pathway visualizes the conversion of methionine to cysteine, after which it is further metabolized in either an oxidative or non-oxidative manner.
Several of these metabolites are altered in people suffering from MoCD and SO; changes in metabolite concentrations (comparing MoCD cases to controls) are highlighted in blue (see WP4507 for the pathway on MoCD).
This pathway was inspired by Chapter 12 of the book of Blau (ISBN 3642403360 (978-3642403361)).

Steps of the pathway (the order is not curated; it follows the arrows of the diagram):
1. Methionine + ATP is converted to S-Adenosylmethionine (catalysed by MAT1A; Rhea 21081)
2. S-Adenosylmethionine is converted to S-Adenosylhomocysteine + -CH3 (catalysed by MT)
3. S-Adenosylhomocysteine is converted to Homocysteine + Adenosine (catalysed by AHCY; Rhea 21709)
4. Homocysteine + Betaine is converted to Methionine + Dimethylglycine (catalysed by BHMT; Rhea 22337; PMID 15122900)
5. Homocysteine + 5-Methyl tetrahydrofolate is converted to Methionine + Tetra- hydrofolate (catalysed by MTR; Rhea 11173; PMID 11731805)
6. Homocysteine + Serine is converted to Cystathionine (catalysed by CSE (LOC100146156); Rhea 10113)
7. Cystathionine is converted to Cysteine + (Alpha-KB, NH₄⁺) (catalysed by CTH; Rhea 14006)
8. Cysteine + Glu is converted to Gamma-glutamylcysteine (catalysed by GCLC; Rhea 13286)
9. Cysteine is converted to Cystine (Rhea 20598)
10. Cysteine + O₂ is converted to Cysteine sulfinic acid (catalysed by CDO1; Rhea 20442)
11. Cysteine + KG is converted to 3-Mercaptopyruvic acid + Glu (catalysed by GOT1; Rhea 17442; PMID 24611772)
12. Cysteine is converted to H2S (catalysed by CSE (LOC100146156))
13. Cysteine is converted to H2S (catalysed by CTH; Rhea 20916)
14. Gamma-glutamylcysteine + Gly is converted to Glutathione (catalysed by GSS; Rhea 13558)
15. Cystine is converted to Cysteine (Rhea 20599)
16. Cystine + SO3 2- is converted to S-sulfocysteine
17. Cysteine sulfinic acid + KG leads to B-Sulfinyl pyruvate + Glu (catalysed by GOT1)
18. Cysteine sulfinic acid is converted to Hypotaurine + CO₂ (catalysed by CSAD; Rhea 16878)
19. B-Sulfinyl pyruvate leads to Sulfite
20. Sulfite + H₂O is converted to Sulfate (catalysed by SUOX; Rhea 24601)
21. Hypotaurine is converted to Taurine
22. 3-Mercaptopyruvic acid is converted to H2S + Pyr (catalysed by MPST; Rhea 21741)
23. H2S leads to RSSH (catalysed by SQOR)
24. RSSH is converted to SO3 2- (catalysed by ETHE1)
25. RSSH is converted to Thiosulfate(2−) + SO3 2- (catalysed by ST)
26. SO3 2- + H₂O is converted to Sulfate (catalysed by SO; Rhea 24601)

Gene products (15): GSS, MTR, MPST, GCLC, MAT1A, AHCY, CDO1, CSAD, SUOX, LOC100146156, GOT1, BHMT, CTH, SQOR, ETHE1

Small molecules: Methionine (CHEBI:57844), Tetra- hydrofolate (CHEBI:57453), Cystathionine (CHEBI:58161), -CH3 (CHEBI:32875), ATP (CHEBI:30616), Sulfate (CHEBI:16189), KG (CHEBI:16810), Taurine (CHEBI:15891), 3-Mercaptopyruvic acid (CHEBI:57678), Sulfite (CHEBI:17359), S-Adenosylmethionine (CHEBI:59789), Cysteine (CHEBI:35235), CO₂ (CHEBI:16526), SO3 2- (CHEBI:17359), Glutathione (CHEBI:57925), S-Adenosylhomocysteine (CHEBI:57856), Dimethylglycine (CHEBI:58251), 5-Methyl tetrahydrofolate (CHEBI:18608), Hypotaurine (CHEBI:57853), Gamma-glutamylcysteine (CHEBI:58173), Cystine (CHEBI:17376), H2S (CHEBI:29919), H₂O (CHEBI:15377), S-sulfocysteine (CHEBI:27891), Betaine (CHEBI:17750), Alpha-KB (CHEBI:16763), Pyr (CHEBI:15361), Cysteine sulfinic acid (CHEBI:61085), Serine (CHEBI:33384), Glu (CHEBI:29985), O₂ (CHEBI:15379), Thiosulfate(2−) (CHEBI:16094), B-Sulfinyl pyruvate (HMDB0002332), Homocysteine (CHEBI:58199), RSSH (CHEBI:30605), H2S (CHEBI:16136), Adenosine (CHEBI:16335), NH₄⁺ (CHEBI:28938), Glu (CHEBI:28300), Gly (CHEBI:57305)

Linked pathways: Transsulfuration pathway
Diagram labels: Non-oxidative cysteine pathway; Oxidative cysteine pathway
Notes on components:
- GSS: AKA Glutathione synthetase
- KG: aka a-ketoglutarate (a-KG)
- MTR: AKA Methionine synthase
- MPST: AKA 3-mercaptopyruvate sulfurtransferase
- GCLC: AKA Glutamate-cysteine ligase
- MAT1A: aka Methionine adenosyltransferase
- AHCY: AKA Adenosylhomocysteinase
- SO3 2-: AKA sulfite ion.
- CDO1: Cysteine dioxygenase type 1
- CSAD: AKA Cysteine sulfinic acid decarboxylase
- SUOX: AKA Sulfite oxidase
- CSE (LOC100146156): aka Cystathionine beta-synthase
- GOT1: AKA Aspartate aminotransferase
- H2S: aka Hydrogen sulfide
- MT: AKA Methyltransferase
- BHMT: AKA Betaine--homocysteine S-methyltransferase 1
- CTH: Cystathionine gamma-lyase
- Pyr: AKA Pyruvic acid
- ST: AKA sulfur transferase
- SQOR: AKA quinone oxidoreductase
- Glu: AKA glutamine
- Thiosulfate(2−): AKA thiosulfate ion
- RSSH: AKA persulfurated thiol-containing compound (RSSH)
- ETHE1: AKA sulfur dioxygenase
- SO: AKA Sulfite oxidase
Literature for components:
- 5-Methyl tetrahydrofolate: PMID 11076529
References:
- Bandarian V et al. (2002) Domain alternation switches B(12)-dependent methionine synthase to the activation conformation. Nat Struct Biol. PMID 11731805
- Smith AE et al. (2000) Protonation state of methyltetrahydrofolate in a binary complex with cobalamin-dependent methionine synthase. Biochemistry. PMID 11076529
- Miyamoto R et al. (2014) Contribution of cysteine aminotransferase and mercaptopyruvate sulfurtransferase to hydrogen sulfide production in peripheral neurons. J Neurochem. PMID 24611772
- Castro C et al. (2004) Dissecting the catalytic mechanism of betaine-homocysteine S-methyltransferase by use of intrinsic tryptophan fluorescence and site-directed mutagenesis. Biochemistry. PMID 15122900
- Nenad Blau et al. (2014) 'Physician's Guide to the Diagnosis, Treatment, and Follow-Up of Inherited Metabolic Diseases Springer-Verlag Berlin Heidelberg. ISBN 9783642403361